Organism: Hortaea werneckii EXF-2000. Proteins placed by automatic annotation (unreviewed entries).

Sub-pathway: (R,R)-butane-2,3-diol from pyruvate
Step 2 of 3: acetolactate decarboxylase (EC 4.1.1.5). Genes: BTJ68_12534 (A0A1Z5SUI8), BTJ68_05406 (A0A1Z5TJI9), BTJ68_02422 (A0A1Z5TPG5), BTJ68_01241 (A0A1Z5TRU3)
  (2S)-2-acetolactate + H(+) = (R)-acetoin + CO2 [RHEA:21580]

Pathway: (R,R)-butane-2,3-diol biosynthesis (polyol metabolism) in Hortaea werneckii EXF-2000.
